MapMan bin: Coenzyme metabolism > thiamine pyrophosphate biosynthesis
Species: Glycine max
Database: MapMan bin assignment (PLAZA 5.0)
Identifier: 7.2
Parent bin: Coenzyme metabolism
Child terms with annotated genes: Coenzyme metabolism > thiamine pyrophosphate biosynthesis > hydroxymethylpyrimidine diphosphate biosynthesis (6); Coenzyme metabolism > thiamine pyrophosphate biosynthesis > thiazole biosynthesis (5); Coenzyme metabolism > thiamine pyrophosphate biosynthesis > thiamine diphosphokinase (2)

Coenzyme metabolism > thiamine pyrophosphate biosynthesis > hydroxymethylpyrimidine diphosphate biosynthesis (6):
LOC100788250, LOC100817332, LOC100813450, LOC100786478, LOC100787350, LOC100811722

Coenzyme metabolism > thiamine pyrophosphate biosynthesis > thiazole biosynthesis (5):
- LOC100788953 (thiamine thiazole synthase 2, chloroplastic)
- SC-04 (thiamin biosynthetic enzyme)
- LOC100794288 (thiamine thiazole synthase 2, chloroplastic)
- LOC100786113 (hydroxyethylthiazole kinase)
- SC-03 (thiamin biosynthetic enzyme)

Coenzyme metabolism > thiamine pyrophosphate biosynthesis > thiamine diphosphokinase (2):
LOC100786303 LOC100795320
